Thiamine diphosphate biosynthesis in Centipeda infelix ATCC 43532

Class: Cofactor biosynthesis. Proteins placed by automatic annotation (unreviewed entries).

Sub-pathway: 4-methyl-5-(2-phosphoethyl)-thiazole from 5-(2-hydroxyethyl)-4-methylthiazole
Step 1 of 1: hydroxyethylthiazole kinase (EC 2.7.1.50). Genes: thiM (HMPREF9334_00731, G5GNS7)
  5-(2-hydroxyethyl)-4-methylthiazole + ATP = 4-methyl-5-(2-phosphooxyethyl)-thiazole + ADP + H(+) [RHEA:24212]

Sub-pathway: thiamine phosphate from 4-amino-2-methyl-5-diphosphomethylpyrimidine and 4-methyl-5-(2-phosphoethyl)-thiazole
Step 1 of 1: thiamine phosphate synthase (EC 2.5.1.3). Genes: thiE (HMPREF9334_00106, G5GLH6)
  2-(2-carboxy-4-methylthiazol-5-yl)ethyl phosphate + 4-amino-2-methyl-5-(diphosphooxymethyl)pyrimidine + 2 H(+) = thiamine phosphate + CO2 + diphosphate [RHEA:47848]
  4-methyl-5-(2-phosphooxyethyl)-thiazole + 4-amino-2-methyl-5-(diphosphooxymethyl)pyrimidine + H(+) = thiamine phosphate + diphosphate [RHEA:22328]
  2-[(2R,5Z)-2-carboxy-4-methylthiazol-5(2H)-ylidene]ethyl phosphate + 4-amino-2-methyl-5-(diphosphooxymethyl)pyrimidine + 2 H(+) = thiamine phosphate + CO2 + diphosphate [RHEA:47844]
